MapMan bin: Nucleotide metabolism > pyrimidines > phosphotransfers > uridylate kinase
Species: Chondrus crispus
Database: MapMan bin assignment (Mercator4 X4, Ensembl Plants 39)
Identifier: 6.2.3.1
Parent bin: Nucleotide metabolism > pyrimidines > phosphotransfers

Genes assigned to this bin (1):
- CHC_T00004355001 (hypothetical protein)
